L-kynurenine degradation in Luteimonas deserti

Class: Amino-acid degradation. Proteins placed by automatic annotation (unreviewed entries).

Sub-pathway: L-alanine and anthranilate from L-kynurenine
Step 1 of 1: kynureninase (EC 3.7.1.3). Genes: kynU (H0E82_15165, A0A7Z0QSJ1)
  3-hydroxy-L-kynurenine + H2O = 3-hydroxyanthranilate + L-alanine + H(+) [RHEA:25143]
  L-kynurenine + H2O = anthranilate + L-alanine + H(+) [RHEA:16813]
